Pathway: Nitrogen metabolism - Methylococcus mesophilus
KEGG pathway mmeo00910
Organism: Methylococcus mesophilus (Prokaryotes > Bacteria > other Gammaproteobacteria > Methylococcus)
Projected from a reference pathway through KEGG orthologs, so not all of it need apply to this organism.
Class: Metabolism > Energy metabolism

## Assimilatory nitrate reduction, nitrate => ammonia (module M00531, complete in this genome)
(1) Nitrate <=> Nitrite. Nitrite + Acceptor + H2O <=> Nitrate + Reduced acceptor (R00798, EC 1.7.99.-). Catalysed by assimilatory nitrate reductase catalytic subunit: OOT43_16360.
(2) Nitrite => Ammonia. Ammonia + 3 NAD+ + 2 H2O <=> Nitrite + 3 NADH + 3 H+ (R00787, EC 1.7.1.4). Catalysed by nitrite reductase [NAD(P)H] small subunit: nirD (OOT43_16365); nitrite reductase [NAD(P)H] large subunit: nirB (OOT43_16370). Alternatively: Ammonia + 3 NADP+ + 2 H2O <=> Nitrite + 3 NADPH + 3 H+ (R00789, EC 1.7.1.4). Catalysed by nitrite reductase [NAD(P)H] small subunit: nirD; nitrite reductase [NAD(P)H] large subunit: nirB.

## Nitrification, ammonia => nitrite (module M00528, partly present)
(1) Ammonia => Hydroxylamine. Ammonia + Oxygen + Ubiquinol <=> Hydroxylamine + H2O + Ubiquinone (R00148, EC 1.14.99.39). Catalysed by methane/ammonia monooxygenase subunit B: OOT43_00495; methane/ammonia monooxygenase subunit C: OOT43_00485, OOT43_14050, OOT43_14320.
(2) Hydroxylamine => Nitrite. Hydroxylamine + H2O + 4 Ferricytochrome c <=> Nitrite + 4 Ferrocytochrome c + 5 H+ (R10164, EC 1.7.2.6). Catalysed by hydroxylamine dehydrogenase: OOT43_17560.

## Further reactions
* Nitrogen => Ammonia. 16 ATP + Nitrogen + 8 Reduced ferredoxin + 8 H+ + 16 H2O <=> 16 Orthophosphate + 16 ADP + 8 Oxidized ferredoxin + 2 Ammonia + Hydrogen (R05185, EC 1.18.6.1). Catalysed by nitrogenase molybdenum-iron protein alpha chain: nifD (OOT43_11190); nitrogenase iron protein NifH: nifH (OOT43_02115), nifH (OOT43_11195); nitrogenase molybdenum-iron protein beta chain: nifK (OOT43_02110), nifK (OOT43_11185).
* Ammonia => L-Glutamine. ATP + L-Glutamate + Ammonia <=> ADP + Orthophosphate + L-Glutamine (R00253, EC 6.3.1.2). Catalysed by glutamine synthetase: glnA (OOT43_02415).
* L-Glutamine => L-Glutamate. 2 L-Glutamate + 2 Oxidized ferredoxin <=> L-Glutamine + 2-Oxoglutarate + 2 Reduced ferredoxin + 2 H+ (R00021, EC 1.4.7.1). Catalysed by glutamate synthase (ferredoxin): gltB (OOT43_05805).
* L-Glutamate <=> Ammonia. L-Glutamate + NAD+ + H2O <=> 2-Oxoglutarate + Ammonia + NADH + H+ (R00243, EC 1.4.1.2, 1.4.1.3). Catalysed by glutamate dehydrogenase (NAD(P)+): OOT43_18070; glutamate dehydrogenase: OOT43_02455.
* L-Glutamate <=> Ammonia. L-Glutamate + NADP+ + H2O <=> 2-Oxoglutarate + Ammonia + NADPH + H+ (R00248, EC 1.4.1.13, 1.4.1.3). Catalysed by glutamate dehydrogenase (NAD(P)+): OOT43_18070; glutamate synthase (NADPH) small chain: OOT43_05810.
* L-Glutamine => L-Glutamate. 2 L-Glutamate + NADP+ <=> L-Glutamine + 2-Oxoglutarate + NADPH + H+ (R00114, EC 1.4.1.13). Catalysed by glutamate synthase (NADPH) small chain: OOT43_05810.
* CO2 => HCO3-. HCO3- + H+ <=> CO2 + H2O (R10092, EC 4.2.1.1). Catalysed by carbonic anhydrase: OOT43_01805, OOT43_02340, OOT43_05100; carbonic anhydrase: OOT43_00315.

## Other genes on the map
* OOT43_16380: MFS transporter [K02575]

## Modules complete in this genome
* Assimilatory nitrate reduction, nitrate => ammonia (M00531)
* Nitrogen fixation, nitrogen => ammonia (M00175)
